Carbon fixation in photosynthetic organisms - Pantoea agglomerans C410P1
KEGG pathway pagc00710
Organism: Pantoea agglomerans C410P1 (Prokaryotes > Bacteria > Enterobacteria > Pantoea)
Genes are placed on KEGG's reference pathway by orthology. The organism may not use every step.
Class: Metabolism > Energy metabolism

## CAM (Crassulacean acid metabolism), dark (module M00168, complete in this genome)
1. Phosphoenolpyruvate + CO2 => Oxaloacetate. Orthophosphate + Oxaloacetate <=> H2O + Phosphoenolpyruvate + CO2 (R00345, EC 4.1.1.31). Catalysed by phosphoenolpyruvate carboxylase: BEE12_06150.
2. Oxaloacetate => (S)-Malate. (S)-Malate + NAD+ <=> Oxaloacetate + NADH + H+ (R00342, EC 1.1.1.37). Catalysed by malate dehydrogenase: BEE12_04525.

## Reductive pentose phosphate cycle (Calvin cycle) (module M00165, partly present)
1. CO2 + D-Ribulose 1,5-bisphosphate => 3-Phospho-D-glycerate. Reaction R00024. No gene is listed for this step.
2. 3-Phospho-D-glycerate => 3-Phospho-D-glyceroyl phosphate. ATP + 3-Phospho-D-glycerate <=> ADP + 3-Phospho-D-glyceroyl phosphate (R01512, EC 2.7.2.3). Catalysed by phosphoglycerate kinase: BEE12_03300.
3. 3-Phospho-D-glyceroyl phosphate => D-Glyceraldehyde 3-phosphate. D-Glyceraldehyde 3-phosphate + Orthophosphate + NAD+ <=> 3-Phospho-D-glyceroyl phosphate + NADH + H+ (R01061, EC 1.2.1.12). Catalysed by glyceraldehyde 3-phosphate dehydrogenase (phosphorylating): BEE12_17700.
4. D-Glyceraldehyde 3-phosphate <=> Glycerone phosphate (R01015, EC 5.3.1.1). Catalysed by triosephosphate isomerase (TIM): BEE12_06260.
5. D-Glyceraldehyde 3-phosphate + Glycerone phosphate => D-Fructose 1,6-bisphosphate. D-Fructose 1,6-bisphosphate <=> Glycerone phosphate + D-Glyceraldehyde 3-phosphate (R01068, EC 4.1.2.13). Catalysed by fructose-bisphosphate aldolase, class II: BEE12_03295, BEE12_09705, BEE12_16440.
6. D-Fructose 1,6-bisphosphate => D-Fructose 6-phosphate. D-Fructose 1,6-bisphosphate + H2O <=> D-Fructose 6-phosphate + Orthophosphate (R00762, EC 3.1.3.11). Catalysed by fructose-1,6-bisphosphatase II: BEE12_06235; fructose-1,6-bisphosphatase I: BEE12_04295.
7. D-Fructose 6-phosphate + D-Glyceraldehyde 3-phosphate <=> D-Erythrose 4-phosphate + D-Xylulose 5-phosphate (R01067, EC 2.2.1.1). Catalysed by transketolase: BEE12_01740, BEE12_03310, BEE12_14560, BEE12_14565, BEE12_21485, BEE12_21490.
8. D-Erythrose 4-phosphate + Glycerone phosphate => Sedoheptulose 1,7-bisphosphate. Sedoheptulose 1,7-bisphosphate <=> Glycerone phosphate + D-Erythrose 4-phosphate (R01829, EC 4.1.2.13). Catalysed by fructose-bisphosphate aldolase, class II: BEE12_03295, BEE12_09705, BEE12_16440.
9. From the product of step 7: D-Erythrose 4-phosphate + D-Fructose 6-phosphate => Sedoheptulose 7-phosphate + D-Glyceraldehyde 3-phosphate. Sedoheptulose 7-phosphate + D-Glyceraldehyde 3-phosphate <=> D-Erythrose 4-phosphate + D-Fructose 6-phosphate (R08575, EC 2.2.1.2). Catalysed by transaldolase: BEE12_01735, BEE12_10075.
10. From the product of step 8: Sedoheptulose 1,7-bisphosphate => Sedoheptulose 7-phosphate. Reaction R01845. No gene is listed for this step.
11. Sedoheptulose 7-phosphate + D-Glyceraldehyde 3-phosphate <=> D-Ribose 5-phosphate + D-Xylulose 5-phosphate (R01641, EC 2.2.1.1). Catalysed by transketolase: BEE12_01740, BEE12_03310, BEE12_14560, BEE12_14565, BEE12_21485, BEE12_21490.
12. D-Ribose 5-phosphate <=> D-Ribulose 5-phosphate (R01056, EC 5.3.1.6). Catalysed by ribose 5-phosphate isomerase A: BEE12_03270.
13. From the product of step 11: D-Xylulose 5-phosphate => D-Ribulose 5-phosphate. Reaction R01529. No gene is listed for this step.
14. D-Ribulose 5-phosphate => D-Ribulose 1,5-bisphosphate. ATP + D-Ribulose 5-phosphate <=> ADP + D-Ribulose 1,5-bisphosphate (R01523, EC 2.7.1.19). Catalysed by phosphoribulokinase: BEE12_05065.

## Further reactions
Oxaloacetate => Phosphoenolpyruvate. ATP + Oxaloacetate <=> ADP + Phosphoenolpyruvate + CO2 (R00341, EC 4.1.1.49). Catalysed by phosphoenolpyruvate carboxykinase (ATP): BEE12_05225.

## Compounds on the reference map, across all species
H2O; CO2; Pyruvate; Oxaloacetate; L-Alanine; L-Aspartate; Phosphoenolpyruvate; D-Fructose 6-phosphate; Glycerone phosphate; D-Ribose 5-phosphate; D-Glyceraldehyde 3-phosphate; (S)-Malate; 3-Phospho-D-glycerate; D-Ribulose 5-phosphate; D-Xylulose 5-phosphate; 3-Phospho-D-glyceroyl phosphate; D-Erythrose 4-phosphate; D-Fructose 1,6-bisphosphate; Sedoheptulose 1,7-bisphosphate; D-Ribulose 1,5-bisphosphate; Sedoheptulose 7-phosphate

## Modules complete in this genome
CAM (Crassulacean acid metabolism), dark (M00168)

## Related pathways
Glycolysis / Gluconeogenesis; Phenylalanine, tyrosine and tryptophan biosynthesis; Glyoxylate and dicarboxylate metabolism; Other carbon fixation pathways
